Organism: Coffea canephora
Source: MapMan bin assignment (PLAZA 5.0)

Genes assigned to this bin (4):
Cc01_g09600, Cc04_g11770, Cc01_g08510, Cc07_g18850

MapMan bin: Chromatin organisation > post-translational histone modification > histone deacetylation > HD1 histone deacetylase family > class-I histone deacetylase activities > histone deacetylase (HDA8)
Identifier: 12.3.2.1.1.3
Parent bin: Chromatin organisation > post-translational histone modification > histone deacetylation > HD1 histone deacetylase family > class-I histone deacetylase activities
